Tetrahydrofolylpolyglutamate biosynthesis in Paramuricea clavata

Class: Cofactor biosynthesis. Proteins placed by automatic annotation (unreviewed entries).

Member: tetrahydrofolate synthase (EC 6.3.2.17). Genes: PACLA_8A052162 (A0A7D9DPR1), PACLA_8A049665 (A0A7D9EW82)
  (6S)-5,6,7,8-tetrahydrofolyl-(gamma-L-Glu)(n) + L-glutamate + ATP = (6S)-5,6,7,8-tetrahydrofolyl-(gamma-L-Glu)(n+1) + ADP + phosphate + H(+) [RHEA:10580]
